Biotin biosynthesis in Halopseudomonas yangmingensis

Class: Cofactor biosynthesis. Proteins placed by automatic annotation (unreviewed entries).

Sub-pathway: 7,8-diaminononanoate from 8-amino-7-oxononanoate (SAM route)
Step 1 of 1: adenosylmethionine--8-amino-7-oxononanoate transaminase (EC 2.6.1.62). Genes: bioA (SAMN05216217_11688, A0A1I4TYS7)
  (8S)-8-amino-7-oxononanoate + S-adenosyl-L-methionine = S-adenosyl-4-methylsulfanyl-2-oxobutanoate + (7R,8S)-7,8-diammoniononanoate [RHEA:16861]

Sub-pathway: biotin from 7,8-diaminononanoate
Step 1 of 2: dethiobiotin synthase (EC 6.3.3.3). Genes: bioD (SAMN05216217_10372, A0A1I4PT86)
  (7R,8S)-7,8-diammoniononanoate + CO2 + ATP = (4R,5S)-dethiobiotin + ADP + phosphate + 3 H(+) [RHEA:15805]
Step 2 of 2: biotin synthase (EC 2.8.1.6). Genes: bioB (SAMN05216217_10368, A0A1I4PT19)
  (4R,5S)-dethiobiotin + (sulfur carrier)-SH + 2 reduced [2Fe-2S]-[ferredoxin] + 2 S-adenosyl-L-methionine = (sulfur carrier)-H + biotin + 2 5'-deoxyadenosine + 2 L-methionine + 2 oxidized [2Fe-2S]-[ferredoxin] [RHEA:22060]

Not placed at a step:
Member: malonyl-[acyl-carrier protein] O-methyltransferase (EC 2.1.1.197). Genes: bioC (SAMN05216217_10371, A0A1I4PT66)
  malonyl-[ACP] + S-adenosyl-L-methionine = malonyl-[ACP] methyl ester + S-adenosyl-L-homocysteine [RHEA:17105]
Member: 8-amino-7-oxononanoate synthase (EC 2.3.1.47). Genes: bioF (SAMN05216217_10369, A0A1I4PT39)
  6-carboxyhexanoyl-[ACP] + L-alanine + H(+) = (8S)-8-amino-7-oxononanoate + holo-[ACP] + CO2 [RHEA:42288]
